A KEGG organism pathway
Organism: Bombilactobacillus bombi (Prokaryotes > Bacteria > Bacilli > Bombilactobacillus)
The steps and any description are KEGG's general ones. This genome's genes are matched to them by orthology.
Only part of this genome's gene assignments is listed here.

Genes
DS830_04740: undecaprenyl/decaprenyl-phosphate alpha-N-acetylglucosaminyl 1-phosphate transferase [K02851; EC 2.7.8.33, 2.7.8.35]

Name of this pathway: Exopolysaccharide biosynthesis - Bombilactobacillus bombi
KEGG pathway lbm00543
Class: Metabolism > Glycan biosynthesis and metabolism
